Purine and Pyrimidine Biosynthesis in Paraburkholderia rhizoxinica HKI 454
Subsystem of EMBL GEMs Paraburkholderia rhizoxinica HKI 454, a genome-scale metabolic model of Paraburkholderia rhizoxinica HKI 454. It holds 22 reactions and 21 genes.
The model file names no subsystems; reactions are grouped by the subsystem or pathway that their identifiers have in BiGG, VMH, KEGG or MetaCyc, so a group may be only a fragment of its pathway.

1. Adenylosuccinate synthase, EC 6.3.4.4
   L-Aspartate + GTP + IMP -> N6-(1,2-Dicarboxyethyl)-AMP + GDP + 2 H+ + Phosphate  (cytosol)
   Genes: WP_013435111.1

2. Adenylsuccinate lyase, EC 4.3.2.2
   N6-(1,2-Dicarboxyethyl)-AMP <-> AMP + Fumarate  (cytosol)
   Genes: WP_013434163.1

3. Adenylosuccinate lyase, EC 4.3.2.2
   (S)-2-[5-Amino-1-(5-phospho-D-ribosyl)imidazole-4-carboxamido]succinate <-> 5-Amino-1-(5-Phospho-D-ribosyl)imidazole-4-carboxamide + Fumarate  (cytosol)
   Genes: WP_013434163.1

4. Phosphoribosylaminoimidazolecarboxamide formyltransferase, EC 2.1.2.3
   10-Formyltetrahydrofolate + 5-Amino-1-(5-Phospho-D-ribosyl)imidazole-4-carboxamide <-> 5-Formamido-1-(5-phospho-D-ribosyl)imidazole-4-carboxamide + 5,6,7,8-Tetrahydrofolate  (cytosol)
   Genes: WP_013436271.1

5. IMP cyclohydrolase, EC 3.5.4.10
   H2O + IMP <-> 5-Formamido-1-(5-phospho-D-ribosyl)imidazole-4-carboxamide  (cytosol)
   Genes: WP_013436271.1

6. Phosphoribosylglycinamide formyltransferase, EC 2.1.2.2
   10-Formyltetrahydrofolate + N1-(5-Phospho-D-ribosyl)glycinamide <-> N2-Formyl-N1-(5-phospho-D-ribosyl)glycinamide + H+ + 5,6,7,8-Tetrahydrofolate  (cytosol)
   Genes: WP_013434312.1

7. Phosphoribosylformylglycinamidine synthase, EC 6.3.5.3
   ATP + N2-Formyl-N1-(5-phospho-D-ribosyl)glycinamide + L-Glutamine + H2O -> ADP + 2-(Formamido)-N1-(5-phospho-D-ribosyl)acetamidine + L-Glutamate + H+ + Phosphate  (cytosol)
   Genes: WP_041753562.1

8. Phosphoribosylaminoimidazole synthase, EC 6.3.3.1
   ATP + 2-(Formamido)-N1-(5-phospho-D-ribosyl)acetamidine -> ADP + 5-amino-1-(5-phospho-D-ribosyl)imidazole + 2 H+ + Phosphate  (cytosol)
   Genes: WP_013434212.1

9. Aspartate carbamoyltransferase, EC 2.1.3.2
   L-Aspartate + Carbamoyl phosphate -> N-Carbamoyl-L-aspartate + H+ + Phosphate  (cytosol)
   Genes: WP_013436111.1

10. Dihydroorotase, EC 3.5.2.3
   (S)-Dihydroorotate + H2O <-> N-Carbamoyl-L-aspartate + H+  (cytosol)
   Genes: WP_041753783.1 or WP_049786484.1

11. CTP synthase (glutamine), EC 6.3.4.2
   ATP + L-Glutamine + H2O + UTP -> ADP + CTP + L-Glutamate + 2 H+ + Phosphate  (cytosol)
   Genes: WP_013435703.1

12. Dihydoorotic acid dehydrogenase (quinone8)
   (S)-Dihydroorotate + Ubiquinone-8 -> Orotate + Ubiquinol-8  (cytosol)
   Genes: WP_013435586.1

13. Orotate phosphoribosyltransferase, EC 2.4.2.10
   Orotidine 5'-phosphate + Diphosphate <-> Orotate + 5-Phospho-alpha-D-ribose 1-diphosphate  (cytosol)
   Genes: WP_013434049.1

14. Glutamine phosphoribosyldiphosphate amidotransferase, EC 2.4.2.14
   L-Glutamine + H2O + 5-Phospho-alpha-D-ribose 1-diphosphate -> L-Glutamate + Diphosphate + 5-Phospho-beta-D-ribosylamine  (cytosol)
   Genes: WP_013435825.1

15. Phosphoribosylglycinamide synthase, EC 6.3.4.13
   ATP + Glycine + 5-Phospho-beta-D-ribosylamine <-> ADP + N1-(5-Phospho-D-ribosyl)glycinamide + H+ + Phosphate  (cytosol)
   Genes: WP_041753737.1

16. GAR transformylase-T, EC 2.1.2.-
   ATP + Formate + N1-(5-Phospho-D-ribosyl)glycinamide -> ADP + N2-Formyl-N1-(5-phospho-D-ribosyl)glycinamide + H+ + Phosphate  (cytosol)
   Genes: WP_013435965.1

17. Dihydroorotic acid (menaquinone-8)
   (S)-Dihydroorotate + Menaquinone 8 -> Menaquinol 8 + Orotate  (cytosol)
   Genes: WP_013435586.1

18. Dihydoorotic acid dehydrogenase  irreversible, EC 1.3.99.11
   (S)-Dihydroorotate + O2 -> Hydrogen peroxide + Orotate  (cytosol)
   Genes: WP_013435586.1

19. IMP dehydrogenase, EC 1.1.1.205
   H2O + IMP + NAD+ -> H+ + NADH + Xanthosine 5'-phosphate  (cytosol)
   Genes: WP_013435282.1 or WP_041754653.1 or WP_041754887.1

20. GMP synthase, EC 6.3.5.2
   ATP + L-Glutamine + H2O + Xanthosine 5'-phosphate -> AMP + L-Glutamate + GMP + 2 H+ + Diphosphate  (cytosol)
   Genes: WP_013435284.1

21. Orotidine-5'-phosphate decarboxylase, EC 4.1.1.23
   H+ + Orotidine 5'-phosphate -> CO2 + UMP  (cytosol)
   Genes: WP_041753010.1

22. Phosphoribosylaminoimidazolesuccinocarboxamide synthase, EC 6.3.2.6
   5-amino-1-(5-phospho-D-ribosyl)imidazole-4-carboxylate + L-Aspartate + ATP -> (S)-2-[5-Amino-1-(5-phospho-D-ribosyl)imidazole-4-carboxamido]succinate + ADP + H+ + Phosphate  (cytosol)
   Genes: WP_013436163.1

Genes: WP_013434163.1, WP_013435111.1, WP_013436271.1, WP_013436111.1, WP_013435703.1, WP_013435586.1, WP_041753783.1, WP_049786484.1, WP_013434312.1, WP_013435965.1, WP_013435825.1, WP_013435284.1, WP_013435282.1, WP_041754653.1, WP_041754887.1, WP_041753010.1, WP_013434049.1, WP_041753737.1, WP_013434212.1, WP_013436163.1, WP_041753562.1